Organism: Alicycliphilus denitrificans K601. Proteins placed by automatic annotation (unreviewed entries).

Sub-pathway: L-threonine from L-aspartate
Step 1 of 5: aspartate kinase (EC 2.7.2.4). Genes: Alide2_2314 (F4GBA6)
  L-aspartate + ATP = 4-phospho-L-aspartate + ADP [RHEA:23776]
Step 2 of 5: aspartate-semialdehyde dehydrogenase (EC 1.2.1.11). Genes: asd (Alide2_1304, F4GD25)
  L-aspartate 4-semialdehyde + phosphate + NADP(+) = 4-phospho-L-aspartate + NADPH + H(+) [RHEA:24284]
Step 4 of 5: homoserine kinase (EC 2.7.1.39). Genes: thrB (Alide2_3640, F4GDD6)
  L-homoserine + ATP = O-phospho-L-homoserine + ADP + H(+) [RHEA:13985]

Not placed at a step:
Other members. Genes: Alide2_0020 (F4GBW6), Alide2_1175 (F4GC05)

Pathway: L-threonine biosynthesis (amino-acid biosynthesis) in Alicycliphilus denitrificans K601.
